Vesicle trafficking > exocytic trafficking > Exocyst complex > component SEC8
Chara braunii, MapMan bin assignment (PLAZA 5.0)

Identifier: 22.5.1.5
Parent bin: Vesicle trafficking > exocytic trafficking > Exocyst complex

Genes assigned to this bin (1):
- CBR_g30687
